# Carbapenem biosynthesis - Campylobacter porcelli
KEGG pathway camy00332
Organism: Campylobacter porcelli (Prokaryotes > Bacteria > Campylobacterota > Campylobacter)
Projected from a reference pathway through KEGG orthologs, so not all of it need apply to this organism.
Class: Metabolism > Biosynthesis of other secondary metabolites

## Reactions
L-Glutamate => L-Glutamyl 5-phosphate. ATP + L-Glutamate <=> ADP + L-Glutamyl 5-phosphate (R00239, EC 2.7.2.11). Catalysed by glutamate 5-kinase: proB (CSUIS_1314).
L-Glutamyl 5-phosphate => L-Glutamate 5-semialdehyde. L-Glutamate 5-semialdehyde + Orthophosphate + NADP+ <=> L-Glutamyl 5-phosphate + NADPH + H+ (R03313, EC 1.2.1.41). Catalysed by glutamate-5-semialdehyde dehydrogenase: proA (CSUIS_0446).
